MapMan bin: RNA biosynthesis > DNA-binding transcriptional regulation > zinc-coordinating DNA-binding domain > Cys4-GATA-related domain > D-GATA-type transcription factor
Species: Solanum tuberosum
Database: MapMan bin assignment (Mercator4 v7, UniTato)
Identifier: 14.5.2.2.3
Parent bin: RNA biosynthesis > DNA-binding transcriptional regulation > zinc-coordinating DNA-binding domain > Cys4-GATA-related domain

Genes assigned to this bin (3):
- Soltu.DM.06G018250
- Soltu.DM.08G001050
- Soltu.DM.08G023900
